Organism: Desulfobacter postgatei 2ac9. Proteins placed by automatic annotation (unreviewed entries).

Member: purine-nucleoside phosphorylase (EC 2.4.2.1). Genes: DespoDRAFT_03406 (I5B6R2)
  a purine D-ribonucleoside + phosphate = a purine nucleobase + alpha-D-ribose 1-phosphate [RHEA:19805]
Other members. Genes: DespoDRAFT_02400 (I5B444)

Pathway: purine nucleoside salvage (purine metabolism) in Desulfobacter postgatei 2ac9.
